Pentose and glucuronate interconversions in Enterococcus faecalis ERR2221341
Subsystem of AGORA2 Enterococcus faecalis ERR2221341, a genome-scale metabolic model of Enterococcus faecalis ERR2221341, version 2.01. It holds 5 reactions and 6 genes.

reaction | equation | compartment | EC | gene rule | PMID
L-arabinitol:NADP oxidoreductase | L-arabinitol + NADP+ ⇌ L-arabinose + H+ + NADPH | cytosol | 1.1.1.21 | ERR2221341.contigs.RAST.CDS.1292 or ERR2221341.contigs.RAST.CDS.1792 | -
D-mannonate hydrolyase | D-Mannonate → 2-Dehydro-3-deoxy-D-gluconate + H2O | cytosol | 4.2.1.8 | ERR2221341.contigs.RAST.CDS.910 | -
2-dehydro-3-deoxygluconokinase | 2-Dehydro-3-deoxy-D-gluconate + ATP → 2-Dehydro-3-deoxy-D-gluconate 6-phosphate + ADP + H+ | cytosol | 2.7.1.178, 2.7.1.45 | ERR2221341.contigs.RAST.CDS.1243 | -
L-ribulose-phosphate 4-epimerase | L-Ribulose 5-phosphate ⇌ D-xylulose 5-phosphate(2-) | cytosol | 5.1.3.4 | ERR2221341.contigs.RAST.CDS.1786 | -
Rhamnulokinase | ATP + L-xylulose ⇌ ADP + H+ + L-Xylulose 1-phosphate | cytosol | 2.7.1.5 | ERR2221341.contigs.RAST.CDS.1251 | -

Genes: ERR2221341.contigs.RAST.CDS.1292, ERR2221341.contigs.RAST.CDS.1792, ERR2221341.contigs.RAST.CDS.1243, ERR2221341.contigs.RAST.CDS.910, ERR2221341.contigs.RAST.CDS.1786, ERR2221341.contigs.RAST.CDS.1251